Prkcg
Organism: Rattus norvegicus (translated from human by orthology)
Evidence: text mining, prediction, high-throughput screens or automatic expansion of pathway diagrams; not curated as such by hand
Identifier: P63319
Protein name: Protein kinase C gamma type

Text-mined or predicted regulation:
1. Sp1 (Transcription factor Sp1) induces transcription of Prkcg [ExTRI; PMID 11060301, 11327698, 11336542, 11578973, 12105191, 12694408, 12727210, 15380450, 15533438, 17257588, 17509747, 18295514, 19145069, 19464346, 20092859, 9756852]
2. Egr1 induces transcription of Prkcg [ExTRI, PAZAR, DoRothEA confidence D; PMID 10082522, 11149911, 11336542, 12694408, 18062928, 23091071]
3. Fos (Protein c-Fos) induces transcription of Prkcg [ExTRI; PMID 11698596, 7942278, 8504741, 8917435]
4. Myc (Myc proto-oncogene protein) induces transcription of Prkcg [ExTRI; PMID 15345217, 23550155, 9489489]
5. Jun (Transcription factor Jun) induces transcription of Prkcg [ExTRI; PMID 20444941, 7841543]
6. Sp3 induces transcription of Prkcg [ExTRI; PMID 11578973, 20462637]
7. Tp53 (Cellular tumor antigen p53) induces transcription of Prkcg [ExTRI; PMID 10614633, 9895308]
8. A0A0G2JSI8 induces transcription of Prkcg [ExTRI; PMID 12958311]
9. A6JXQ0 induces transcription of Prkcg [ExTRI; PMID 17398070]
10. Hr induces transcription of Prkcg [ExTRI; PMID 11877392]
11. Irf1 induces transcription of Prkcg [ExTRI; PMID 14530341]
12. Nkx2-2 induces transcription of Prkcg [ExTRI; PMID 19145069]
13. Nr3c1 induces transcription of Prkcg [GEREDB; PMID 16319314]
14. Nr5a1 (Steroidogenic factor 1) induces transcription of Prkcg [ExTRI; PMID 9892016]
15. Pdx1 (Pancreas/duodenum homeobox protein 1) induces transcription of Prkcg [ExTRI; PMID 10426567]
16. Pitx2 (Pituitary homeobox 2) induces transcription of Prkcg [ExTRI; PMID 22120521]
17. Rela induces transcription of Prkcg [ExTRI; PMID 20462637]
18. Tfap2a induces transcription of Prkcg [ExTRI; PMID 14729073]
19. Transcription factors without a cited paper, each regulates transcription of Prkcg: A0A8I5ZMQ8, Ets1, Gata3, Tfap2c [PAZAR, DoRothEA confidence D]; Rfx2 [HOCOMOCO, JASPAR, ReMap, DoRothEA confidence C]